16bestgem Ectocarpus crouaniorum 2c MALE: pyrimidine deoxyribonucleotides de novo biosynthesis IV
Organism: Ectocarpus crouaniorum
5 reactions and 31 genes.

- CDP + a reduced thioredoxin -> dCDP + an oxidized thioredoxin + H2O in the cytosol. CDPREDUCT-RXN, encoded by (E_crouaniorum_2c_M_contig7_16492_1 and E_crouaniorum_2c_M_contig18_4427_1 and E_crouaniorum_2c_M_contig19_4574_1 and E_crouaniorum_2c_M_contig5_13888_1) or (E_crouaniorum_2c_M_contig45_13034_1) or (E_crouaniorum_2c_M_contig36_10939_1) or (E_crouaniorum_2c_M_contig10_1326_1) or (E_crouaniorum_2c_M_contig18_4427_1) or (E_crouaniorum_2c_M_contig19_4574_1) or (E_crouaniorum_2c_M_contig27_8080_1) or (E_crouaniorum_2c_M_contig5_13888_1) or (E_crouaniorum_2c_M_contig30_9403_1) or (E_crouaniorum_2c_M_contig7_16492_1) or (E_crouaniorum_2c_M_contig18_4468_1) or (E_crouaniorum_2c_M_contig30_9403_1 and E_crouaniorum_2c_M_contig18_4468_1) or (E_crouaniorum_2c_M_contig19_4574_1 and E_crouaniorum_2c_M_contig5_13888_1).
- ATP + dCDP -> ADP + dCTP in the cytosol. nucleoside diphosphate kinase, encoded by (E_crouaniorum_2c_M_contig5_14237_1) or (E_crouaniorum_2c_M_contig27_8061_1) or (E_crouaniorum_2c_M_contig37_11190_1) or (E_crouaniorum_2c_M_contig7_16492_1) or (E_crouaniorum_2c_M_contig9_17497_1) or (E_crouaniorum_2c_M_contig14_2962_1) or (E_crouaniorum_2c_M_contig5_14161_1) or (E_crouaniorum_2c_M_contig37_11115_1) or (E_crouaniorum_2c_M_contig17_3924_1) or (E_crouaniorum_2c_M_contig6_15695_1) or (E_crouaniorum_2c_M_contig34_10251_1) or (E_crouaniorum_2c_M_contig35_10720_1) or (E_crouaniorum_2c_M_contig18_4427_1) or (E_crouaniorum_2c_M_contig4_11695_1) or (E_crouaniorum_2c_M_contig5_13888_1) or (E_crouaniorum_2c_M_contig14_2618_1) or (E_crouaniorum_2c_M_contig19_4574_1) or (E_crouaniorum_2c_M_contig14_2618_1 and E_crouaniorum_2c_M_contig34_10251_1) or (E_crouaniorum_2c_M_contig7_16492_1 and E_crouaniorum_2c_M_contig18_4427_1 and E_crouaniorum_2c_M_contig19_4574_1 and E_crouaniorum_2c_M_contig5_13888_1) or (E_crouaniorum_2c_M_contig37_11190_1 and E_crouaniorum_2c_M_contig5_14161_1) or (E_crouaniorum_2c_M_contig19_4574_1 and E_crouaniorum_2c_M_contig5_13888_1).
- a 5,10-methylenetetrahydrofolate + dUMP -> dTMP + a 7,8-dihydrofolate in the cytosol. 5,10-Methylenetetrahydrofolate:dUMP C-methyltransferase, encoded by (E_crouaniorum_2c_M_contig1_412_1) or (E_crouaniorum_2c_M_contig2_5474_1) or (E_crouaniorum_2c_M_contig17_3968_1) or (E_crouaniorum_2c_M_contig1_908_1) or (E_crouaniorum_2c_M_contig44_12839_1) or (E_crouaniorum_2c_M_contig45_13014_1).
- ATP + dTMP -> ADP + dTDP in the cytosol. ATP:dTMP phosphotransferase, encoded by (E_crouaniorum_2c_M_contig55_14867_1) or (E_crouaniorum_2c_M_contig42_12524_1).
- ATP + dTDP -> dTTP + ADP in the cytosol. nucleoside diphosphate kinase, encoded by (E_crouaniorum_2c_M_contig14_2618_1 and E_crouaniorum_2c_M_contig34_10251_1) or (E_crouaniorum_2c_M_contig37_11190_1) or (E_crouaniorum_2c_M_contig5_14237_1) or (E_crouaniorum_2c_M_contig7_16492_1 and E_crouaniorum_2c_M_contig18_4427_1 and E_crouaniorum_2c_M_contig19_4574_1 and E_crouaniorum_2c_M_contig5_13888_1) or (E_crouaniorum_2c_M_contig17_3924_1) or (E_crouaniorum_2c_M_contig27_8061_1) or (E_crouaniorum_2c_M_contig7_16492_1) or (E_crouaniorum_2c_M_contig9_17497_1) or (E_crouaniorum_2c_M_contig14_2962_1) or (E_crouaniorum_2c_M_contig5_14161_1) or (E_crouaniorum_2c_M_contig6_15695_1) or (E_crouaniorum_2c_M_contig14_2618_1) or (E_crouaniorum_2c_M_contig4_11695_1) or (E_crouaniorum_2c_M_contig5_13888_1) or (E_crouaniorum_2c_M_contig19_4574_1) or (E_crouaniorum_2c_M_contig34_10251_1) or (E_crouaniorum_2c_M_contig37_11115_1) or (E_crouaniorum_2c_M_contig35_10720_1) or (E_crouaniorum_2c_M_contig18_4427_1) or (E_crouaniorum_2c_M_contig37_11190_1 and E_crouaniorum_2c_M_contig5_14161_1) or (E_crouaniorum_2c_M_contig19_4574_1 and E_crouaniorum_2c_M_contig5_13888_1).